# Arginine biosynthesis - Butyrivibrio proteoclasticus
KEGG pathway bpb00220
Organism: Butyrivibrio proteoclasticus (Prokaryotes > Bacteria > Clostridia > Butyrivibrio)
Derived from the reference map by orthology, which does not show that the pathway is active here.
Class: Metabolism > Amino acid metabolism

## Ornithine biosynthesis, glutamate => ornithine (module M00028, complete in this genome)
1. L-Glutamate => N-Acetyl-L-glutamate. Acetyl-CoA + L-Glutamate <=> CoA + N-Acetyl-L-glutamate (R00259, EC 2.3.1.1). Catalysed by glutamate N-acetyltransferase / amino-acid N-acetyltransferase: argJ (bpr_I1811); N-acetylglutamate synthase: bpr_I1812.
2. N-Acetyl-L-glutamate => N-Acetyl-L-glutamate 5-phosphate. ATP + N-Acetyl-L-glutamate <=> ADP + N-Acetyl-L-glutamate 5-phosphate (R02649, EC 2.7.2.8). Catalysed by acetylglutamate kinase: argB (bpr_I1810).
3. N-Acetyl-L-glutamate 5-phosphate => N-Acetyl-L-glutamate 5-semialdehyde. N-Acetyl-L-glutamate 5-semialdehyde + Orthophosphate + NADP+ <=> N-Acetyl-L-glutamate 5-phosphate + NADPH + H+ (R03443, EC 1.2.1.38). Catalysed by N-acetyl-gamma-glutamyl-phosphate reductase: argC (bpr_I1813).
4. N-Acetyl-L-glutamate 5-semialdehyde => N-Acetylornithine. N-Acetylornithine + 2-Oxoglutarate <=> N-Acetyl-L-glutamate 5-semialdehyde + L-Glutamate (R02283, EC 2.6.1.11). Catalysed by acetylornithine/N-succinyldiaminopimelate aminotransferase: argD (bpr_I1809).
5. N-Acetylornithine <=> L-Ornithine. N-Acetylornithine + L-Glutamate <=> L-Ornithine + N-Acetyl-L-glutamate (R02282, EC 2.3.1.35). Catalysed by glutamate N-acetyltransferase / amino-acid N-acetyltransferase: argJ.

## Arginine biosynthesis, ornithine => arginine (module M00844, complete in this genome)
1. Carbamoyl phosphate + L-Ornithine => L-Citrulline. Carbamoyl phosphate + L-Ornithine <=> Orthophosphate + L-Citrulline (R01398, EC 2.1.3.3). Catalysed by ornithine carbamoyltransferase: argF (bpr_I2763).
2. L-Citrulline + L-Aspartate => N-(L-Arginino)succinate. ATP + L-Citrulline + L-Aspartate <=> AMP + Diphosphate + N-(L-Arginino)succinate (R01954, EC 6.3.4.5). Catalysed by argininosuccinate synthase: argG (bpr_I1814).
3. N-(L-Arginino)succinate => L-Arginine + Fumarate. N-(L-Arginino)succinate <=> Fumarate + L-Arginine (R01086, EC 4.3.2.1). Catalysed by argininosuccinate lyase: argH (bpr_I1665).

## Further reactions
  Ammonia => L-Glutamine. ATP + L-Glutamate + Ammonia <=> ADP + Orthophosphate + L-Glutamine (R00253, EC 6.3.1.2). Catalysed by glutamine synthetase: glnA1 (bpr_I0122), glnA3 (bpr_I2610), glnA2 (bpr_I2337).
  Ammonia <=> Carbamoyl phosphate. ATP + Ammonia + HCO3- <=> ADP + Carbamoyl phosphate + H2O (R00150, EC 2.7.2.2). Catalysed by carbamate kinase: arcC (bpr_I0197).
  L-Glutamate <=> Ammonia. L-Glutamate + NADP+ + H2O <=> 2-Oxoglutarate + Ammonia + NADPH + H+ (R00248, EC 1.4.1.4). Catalysed by glutamate dehydrogenase (NADP+): bpr_I2129.
  2-Oxoglutarate => L-Glutamate. L-Aspartate + 2-Oxoglutarate <=> Oxaloacetate + L-Glutamate (R00355, EC 2.6.1.1). Catalysed by aspartate aminotransferase: bpr_I2631.

## Modules complete in this genome
  Ornithine biosynthesis, glutamate => ornithine (M00028)
  Arginine biosynthesis, ornithine => arginine (M00844)
